EMBL GEMs Ignavibacterium album JCM 16511, a genome-scale metabolic model of Ignavibacterium album JCM 16511: subsystems with one or two reactions
The model file names no subsystems; reactions are grouped by the subsystem or pathway that their identifiers have in BiGG, VMH, KEGG or MetaCyc, so a group may be only a fragment of its pathway.

Ubiquinone and other terpenoid-quinone biosynthesis
1. 2 succinyl 6 hydroxy 2 4 cyclohexadiene 1 carboxylate synthase, EC 2.2.1.9, 2.5.1.64, 4.1.1.71
   2-Oxoglutarate + H+ + Isochorismate -> 2-Succinyl-6-hydroxy-2,4-cyclohexadiene-1-carboxylate + CO2 + Pyruvate  (cytosol)
   Genes: WP_014560185.1

Benzoate degradation
1. 3-oxoadipyl-CoA thiolase, EC 2.3.1.174
   CoA + 3-Oxoadipyl-CoA -> Acetyl-CoA + Succinyl-CoA  (cytosol)
   Genes: WP_014560433.1

Aminosugars metabolism
1. Phosphoacetylglucosamine mutase, EC 5.4.2.3
   N-Acetyl-D-glucosamine 6-phosphate <-> N-Acetyl-D-glucosamine 1-phosphate  (cytosol)

Propanoate metabolism
1. Acetyl-CoA synthase (propionate), EC 6.2.1.17
   ATP + CoA + Propionate (n-C3:0) -> AMP + Propanoyl-CoA + Diphosphate  (cytosol)
   Genes: WP_014560009.1
2. Propionyl-CoA carboxylase, EC 6.4.1.3
   ATP + Bicarbonate + Propanoyl-CoA -> ADP + H+ + (S)-Methylmalonyl-CoA + Phosphate  (cytosol)
   Genes: WP_014560293.1 and WP_014560610.1

Pyruvate Met
1. Acylphosphatase (2), EC 3.6.1.7
   Acetyl phosphate + H2O -> Acetate + H+ + Phosphate  (cytosol)
   Genes: WP_014561115.1

Nucleotides
1. Adenylate kinase (d form)
   DAMP + DATP <-> 2 DADP  (cytosol)
   Genes: WP_014560471.1

IMP Biosynthesis
1. Phosphoribosylaminoimidazole carboxylase, EC 4.1.1.21
   5-amino-1-(5-phospho-D-ribosyl)imidazole + CO2 <-> 5-amino-1-(5-phospho-D-ribosyl)imidazole-4-carboxylate + H+  (cytosol)
   Genes: WP_014560578.1 or (WP_014560578.1 and WP_014560579.1)

Amino Acid Metabolism
1. L-alanine dehydrogenase, EC 1.4.1.1
   L-Alanine + H2O + NAD+ -> H+ + NADH + Ammonium + Pyruvate  (cytosol)
   Genes: WP_014561037.1
2. Ornithine transacetylase, EC 2.3.1.35
   N2-Acetyl-L-ornithine + L-Glutamate <-> N-Acetyl-L-glutamate + Ornithine  (cytosol)

Stickland Reaction
1. D-alanine transaminase, EC 2.6.1.21
   2-Oxoglutarate + D-Alanine <-> D-Glutamate + Pyruvate  (cytosol)
   Genes: WP_014561985.1

Glycerolipid metabolism
1. Alcohol dehydrogenase  glycerol  NADP, EC 1.1.1.72
   D-Glyceraldehyde + H+ + NADPH -> Glycerol + NADP+  (cytosol)
   Genes: WP_014559141.1 or WP_014559857.1

Carbohydrates and related molecules
1. Arabinose reductase, EC 1.1.1.2, 1.1.1.21
   L-Arabinose + H+ + NADPH <-> NADP+ + L Arabinitol  (cytosol)
   Genes: WP_014561209.1
2. Methyl cis aconitase
   2-Methylcitrate <-> Methylisocitrate  (cytosol)

ARG transport
1. Arginine/ornithine antiporter
   Ornithine [cytosol] + L-Arginine [extracellular space] <-> L-Arginine [cytosol] + Ornithine [extracellular space]

Starch and sucrose metabolism
1. Beta-glucosidase, EC 3.2.1.74
   H2O + Cellobiose -> 2 D-Glucose  (cytosol)
   Genes: WP_014561424.1 or WP_041294172.1
2. Alpha glucosidase, EC 3.2.1.20
   H2O + Maltose -> 2 D-Glucose  (cytosol)
   Genes: WP_014559103.1 or WP_014561525.1 or WP_083832037.1

Cellulose Metabolism
1. Cellobiose phosphorylase, EC 2.4.1.20
   Phosphate + Cellobiose <-> D-Glucose 1-phosphate + D-Glucose  (cytosol)
   Genes: WP_014559872.1
2. Endoglucanase (beta-1,4 glc) (extracellular)
   124 H2O + Celluose (n=500 repeating units, beta-1,4 glc) -> 125 Cellulose (n=4 repeating units)  (extracellular space)
   Genes: WP_014561242.1

Glycine, serine and threonine metabolism
1. L-cysteine, EC 4.2.1.22
   Hydrogen sulfide + L-Serine -> L-Cysteine + H2O  (cytosol)
   Genes: WP_014560996.1
2. Dihydrolipoamide dehydrogenase
   NAD+ + Dihydrolipoyl carrier protein LarG -> H+ + NADH + Lipoyl carrier protein LarG  (cytosol)

Membrane bioenergetics
1. Menaquinol oxidase  71 protons
   2 H+ [cytosol] + 0.5 O2 [cytosol] + Menaquinol 7 [cytosol] -> H2O [cytosol] + 2 H+ [extracellular space] + Menaquinone 7 [cytosol]
   Genes: WP_014559964.1 and WP_014559965.1
2. NADH dehydrogenase  Menaquinone 7  no proton
   H+ + NADH + Menaquinone 7 -> NAD+ + Menaquinol 7  (cytosol)
   Genes: WP_014560623.1 or WP_083832003.1

Purine metabolism
1. Deoxyadenosine kinase, EC 2.7.1.76
   ATP + Deoxyadenosine -> ADP + DAMP + H+  (cytosol)
   Genes: WP_014561221.1
2. Deoxyguanosine kinase, EC 2.7.1.113, 2.7.1.145, 2.7.1.74
   ATP + Deoxyguanosine -> ADP + DGMP + H+  (cytosol)
   Genes: WP_014561221.1

Folate biosynthesis
1. Dihydroneopterin aldolase
   Dihydroneopterin -> Glycolaldehyde + 2 Amino 4 hydroxy 6 hydroxymethyl 7 8 dihydropteridine  (cytosol)
   Genes: WP_014561222.1 or WP_014561223.1
2. PABB, EC 2.6.1.85
   Chorismate + Ammonium -> 4-amino-4-deoxychorismate + H2O  (cytosol)
   Genes: WP_014560592.1

Riboflavin metabolism
1. GTP cyclohydrolase II
   GTP + 3 H2O -> Formate + 2 H+ + Diphosphate + 2 5 Diamino 6 hydroxy 4 5 phosphoribosylamino pyrimidine  (cytosol)
2. Diaminohydroxyphosphoribosylaminopyrimidine deaminase
   H+ + H2O + 2 5 Diamino 6 hydroxy 4 5 phosphoribosylamino pyrimidine -> 5-Amino-6-(5'-phosphoribosylamino)uracil + Ammonium  (cytosol)
   Genes: WP_014561252.1

Terpenoid backbone biosynthesis
1. 1-hydroxy-2-methyl-2-(E)-butenyl 4-diphosphate reductase (dmpp), EC 1.17.1.2
   H+ + 1-hydroxy-2-methyl-2-(E)-butenyl 4-diphosphate + NADPH -> Dimethylallyl diphosphate + H2O + NADP+  (cytosol)
   Genes: WP_014559279.1
2. 1-hydroxy-2-methyl-2-(E)-butenyl 4-diphosphate reductase (ipdp), EC 1.17.1.2
   H+ + 1-hydroxy-2-methyl-2-(E)-butenyl 4-diphosphate + NADPH -> H2O + Isopentenyl diphosphate + NADP+  (cytosol)
   Genes: WP_014559279.1

Pyrimidine catabolism
1. Dihydrouracil dehydrogenase (NADP), EC 1.3.1.2
   5,6-dihydrouracil + NADP+ <-> H+ + NADPH + Uracil  (cytosol)
   Genes: WP_014561792.1

Fructose and mannose metabolism
1. D Fructose 1 phosphate D glyceraldehyde 3 phosphate lyase, EC 4.1.2.13
   D-Fructose 1-phosphate <-> Dihydroxyacetone phosphate + D-Glyceraldehyde  (cytosol)
   Genes: WP_014560332.1

Metal Respiration
1. Fe (III) Reductase: G sulfurreducens
   Fe3+ + Outer Membrane Cytochrome c reduced (high potential) -> Fe2+ + Outer Membrane Cytochrome c type oxidized (high potential)  (extracellular space)
   Genes: WP_014560692.1

Respiratory chain
1. FRDO, EC 1.18.1.2
   NADP+ + Reduced ferredoxin <-> H+ + NADPH + Oxidized ferredoxin  (cytosol)
   Genes: WP_014560362.1 and WP_014560363.1

Galactose metabolism
1. Galactose 1 phosphate uridylyltransferase, EC 2.7.7.64
   Alpha-D-Galactose 1-phosphate + H+ + UTP <-> Diphosphate + UDPgalactose  (cytosol)

Membrane Metabolism
1. GGLUCT2
   5 L Glutamyl L alanine -> L-Alanine + 5-Oxoproline  (cytosol)

Glyoxylate Metabolism
1. Glycerate kinase, EC 2.7.1.31
   ATP + (R)-Glycerate -> 3-Phospho-D-glycerate + ADP + H+  (cytosol)
   Genes: WP_014560131.1

Glutathione metabolism
1. Glutathione peridoxase, EC 1.11.1.9
   2 Reduced glutathione + Hydrogen peroxide -> Oxidized glutathione + 2 H2O  (cytosol)
   Genes: WP_014561700.1
2. 5-Oxoproline amidohydrolase (ATP-hydrolysing) (ir), EC 3.5.2.9
   ATP + 2 H2O + 5-Oxoproline -> ADP + L-Glutamate + H+ + Phosphate  (cytosol)

Other Amino Acid Metabolism
1. G glutamyltransferase, EC 2.3.2.2
   L-Alanine + Reduced glutathione -> Cys-Gly + 5 L Glutamyl L alanine  (cytosol)
   Genes: WP_014560413.1

Butanoate metabolism
1. HCO3 equilibration reaction, EC 4.2.1.1
   CO2 + H2O <-> H+ + Bicarbonate  (cytosol)
   Genes: none (spontaneous)

Citrate cycle (TCA cycle)
1. Isocitrate dehydrogenase (NAD), EC 1.1.1.41
   Isocitrate + NAD+ <-> 2-Oxoglutarate + CO2 + NADH  (cytosol)
   Genes: WP_014559389.1

Fatty acid elongation
1. B-ketoacyl synthetase (palmitate, n-C16:0), EC 2.3.1.85
   Acetyl-CoA + 20 H+ + 7 Malonyl-CoA + 14 NADPH -> 7 CO2 + 8 CoA + 6 H2O + Hexadecanoate (n-C16:0) + 14 NADP+  (cytosol)
   Genes: WP_014560842.1 and WP_014560847.1

Anaplerotic Pathway
1. Lactate dehydrogenase
   Menaquinol 8 + 2 Pyruvate + Dihydrolipoyl carrier protein LarG <-> 2 D-Lactate + Menaquinone 8 + Lipoyl carrier protein LarG  (cytosol)

Laminarine Metabolism
1. Laminaribiase
   H2O + Laminaribiose -> 2 D-Glucose  (cytosol)
   Genes: WP_014561424.1 or WP_041294172.1

Other
1. Ammomnium proton dissociation
   H+ + Ammonia <-> Ammonium  (cytosol)
   Genes: none (spontaneous)

Biomass and maintenance functions
1. Nucleoside-triphosphatase (ATP), EC 3.6.4.9
   ATP + H2O -> ADP + H+ + Phosphate  (cytosol)
   Genes: WP_014560766.1 or WP_014561248.1 or WP_083832021.1
2. ATP maintenance requirement, EC 3.6.1.15, 3.6.1.3, 3.6.1.5
   ATP + H2O -> ADP + H+ + Phosphate  (cytosol)
   Genes: none (spontaneous)

Nitrite metabolism
1. NTRARz
   Nitrate + Reduced thioredoxin -> H2O + Nitrite + Oxidized thioredoxin  (cytosol)
   Genes: WP_014560234.1

Gluconeogenesis
1. Pyruvate dehydrogenase (lipoamide), EC 1.2.4.1
   H+ + Pyruvate + Lipoamide -> CO2 + S-Acetyldihydrolipoamide  (cytosol)
   Genes: WP_014560515.1 or WP_014561819.1
2. Pyruvate dehydrogenase (dihydrolipoamide) reversible, EC 2.3.1.12
   CoA + S-Acetyldihydrolipoamide <-> Acetyl-CoA + Dihydrolipoamide  (cytosol)
   Genes: WP_014561820.1

Respiration
1. Polyphosphate kinase
   ATP + Diphosphate -> ADP + Inorganic triphosphate  (cytosol)
   Genes: WP_014559092.1 or WP_014559531.1
2. Polyphosphate kinase
   ATP + Phosphate -> ADP + Diphosphate  (cytosol)
   Genes: WP_014559092.1

Redox Metabolism
1. Peroxidase (multiple substrates), EC 1.11.1.7
   Hydrogen peroxide + Methanol -> Formaldehyde + 2 H2O  (cytosol)
   Genes: WP_014558928.1

Starch metabolism
1. Pullulane hydrolysis by alpha-1,6 pullulanase and ?
   399 H2O + Pullulan (n=1200 repeat units, alpha-1,4 and alph-1,6 bounds) -> 400 Maltotriose  (extracellular space)
   Genes: WP_014561575.1

Vitamin B6 metabolism
1. Pyridoxine oxidase, EC 1.4.3.5
   O2 + Pyridoxine -> Hydrogen peroxide + Pyridoxal  (cytosol)
   Genes: WP_014560109.1 or WP_014560816.1

Pyridoxine Metabolism
1. Pyridoxal oxidase, EC 1.4.3.5
   2 Hydrogen peroxide + Pyridoxamine -> 2 H2O + Ammonium + 0.5 O2 + Pyridoxal  (cytosol)
   Genes: WP_014560109.1

Glycogen and sucrose metabolism
1. Sucrose phosphate synthase, EC 2.4.1.14
   D-Fructose 6-phosphate + UDPglucose -> H+ + Sucrose 6-phosphate + UDP  (cytosol)
   Genes: WP_041294093.1
2. Sucrose-phosphate phosphatase, EC 3.1.3.24
   H2O + Sucrose 6-phosphate -> Phosphate + Sucrose  (cytosol)

Aromatic Compound degradation
1. Succinyl:benzoate CoA transferase
   4 H+ + Succinyl-CoA + Benzoate <-> Succinate + Benzoyl-CoA  (cytosol)
   Genes: WP_014561036.1
2. Succinyl:4-hydroxybenzoate CoA transferase
   4-Hydroxybenzoate + Succinyl-CoA <-> Succinate + 4 hydroxybenoyl CoA  (cytosol)
   Genes: WP_014561036.1

Sulfur metabolism
1. Sulfite reductase (NADPH2), EC 1.8.1.2
   5 H+ + 3 NADPH + Sulfite -> 3 H2O + Hydrogen sulfide + 3 NADP+  (cytosol)

Sulfur Cysteine and methionine metabolism
1. Ferredoxin-sulfite reductase, EC 1.8.7.1
   8 H+ + Sulfite + 6 Reduced ferredoxin -> 3 H2O + Hydrogen sulfide + 6 Oxidized ferredoxin  (cytosol)

Lipopolysaccharide biosynthesis
1. DTDP-4-dehydrorhamnose reductase, EC 1.1.1.133
   DTDP-L-rhamnose + NADP+ <-> DTDP-4-dehydro-6-deoxy-L-mannose + H+ + NADPH  (cytosol)
   Genes: WP_014561553.1

Cofactor and Prosthetic Group Metabolism
1. Hydrogen peroxide reductase (thioredoxin), EC 1.11.1.16
   Hydrogen peroxide + Reduced thioredoxin -> 2 H2O + Oxidized thioredoxin  (cytosol)
   Genes: WP_014561700.1 or (WP_014559622.1 and WP_014560202.1) or (WP_014560202.1 and WP_014561774.1)

Tryptophan metabolism
1. Tryptophan transaminase, EC 2.6.1.27
   2-Oxoglutarate + L-Tryptophan <-> L-Glutamate + Indolepyruvate  (cytosol)
   Genes: WP_014559255.1